Organism: Panicum hallii var. hallii. Proteins placed by automatic annotation (unreviewed entries).

Member: alpha-1,3-mannosyl-glycoprotein 2-beta-N-acetylglucosaminyltransferase (EC 2.4.1.101). Genes: GQ55_1G230100 (A0A2T7F6P8)
  N(4)-(alpha-D-Man-(1->3)-[alpha-D-Man-(1->3)-[alpha-D-Man-(1->6)]-alpha-D-Man-(1->6)]-beta-D-Man-(1->4)-beta-D-GlcNAc-(1->4)-beta-D-GlcNAc)-L-asparaginyl-[protein] (N-glucan mannose isomer 5A1,2) + UDP-N-acetyl-alpha-D-glucosamine = N(4)-{beta-D-GlcNAc-(1->2)-alpha-D-Man-(1->3)-[alpha-D-Man-(1->3)-[alpha-D-Man-(1->6)]-alpha-D-Man-(1->6)]-beta-D-Man-(1->4)-beta-D-GlcNAc-(1->4)-beta-D-GlcNAc}-L-asparaginyl-[protein] + UDP + H(+) [RHEA:11456]
Member: alpha-1,6-mannosyl-glycoprotein 2-beta-N-acetylglucosaminyltransferase (EC 2.4.1.143). Genes: GQ55_1G423900 (A0A2T7FDB8)
  an N(4)-{beta-D-GlcNAc-(1->2)-alpha-D-Man-(1->3)-[alpha-D-Man-(1->6)]-beta-D-Man-(1->4)-beta-D-GlcNAc-(1->4)-beta-D-GlcNAc}-L-asparaginyl-[protein] + UDP-N-acetyl-alpha-D-glucosamine = N(4)-{beta-D-GlcNAc-(1->2)-alpha-D-Man-(1->3)-[beta-D-GlcNAc-(1->2)-alpha-D-Man-(1->6)]-beta-D-Man-(1->4)-beta-D-GlcNAc-(1->4)-beta-D-GlcNAc}-L-asparaginyl-[protein] + UDP + H(+) [RHEA:12941]
Member: UDP-N-acetylglucosamine--dolichyl-phosphate N-acetylglucosaminephosphotransferase (EC 2.7.8.15). Genes: GQ55_2G464300 (A0A2T7EZQ7)
  a di-trans,poly-cis-dolichyl phosphate + UDP-N-acetyl-alpha-D-glucosamine = an N-acetyl-alpha-D-glucosaminyl-diphospho-di-trans,poly-cis-dolichol + UMP [RHEA:13289]
Member: dolichyl-phosphate beta-D-mannosyltransferase (EC 2.4.1.83). Genes: GQ55_9G026400 (A0A2T7BYX8), GQ55_9G035800 (A0A2T7BZ93)
  a di-trans,poly-cis-dolichyl phosphate + GDP-alpha-D-mannose = a di-trans,poly-cis-dolichyl beta-D-mannosyl phosphate + GDP [RHEA:21184]
Member: dolichyl-diphosphooligosaccharide--protein glycotransferase (EC 2.4.99.18). Genes: GQ55_7G330400 (A0A2T7D1R7), GQ55_5G162200 (A0A2T7DGW6), GQ55_3G199300 (A0A2T7EBD4)
  a di-trans,poly-cis-dolichyl diphosphooligosaccharide + L-asparaginyl-[protein] = N(4)-(oligosaccharide-(1->4)-N-acetyl-beta-D-glucosaminyl-(1->4)-N-acetyl-beta-D-glucosaminyl)-L-asparaginyl-[protein] + a di-trans,poly-cis-dolichyl diphosphate + H(+) [RHEA:22980]
Member: GDP-Man:Man1GlcNAc2-PP-dolichol alpha-1,3-mannosyltransferase (EC 2.4.1.132); GDP-Man:Man2GlcNAc2-PP-dolichol alpha-1,6-mannosyltransferase (EC 2.4.1.257). Genes: GQ55_7G263300 (A0A2T7CZ76)
  a beta-D-Man-(1->4)-beta-D-GlcNAc-(1->4)-alpha-D-GlcNAc-diphospho-di-trans,poly-cis-dolichol + GDP-alpha-D-mannose = an alpha-D-Man-(1->3)-beta-D-Man-(1->4)-beta-D-GlcNAc-(1->4)-alpha-D-GlcNAc-diphospho-di-trans,poly-cis-dolichol + GDP + H(+) [RHEA:29515]
  an alpha-D-Man-(1->3)-beta-D-Man-(1->4)-beta-D-GlcNAc-(1->4)-alpha-D-GlcNAc-diphospho-di-trans,poly-cis-dolichol + GDP-alpha-D-mannose = an alpha-D-Man-(1->3)-[alpha-D-Man-(1->6)]-beta-D-Man-(1->4)-beta-D-GlcNAc-(1->4)-alpha-D-GlcNAc-diphospho-di-trans,poly-cis-dolichol + GDP + H(+) [RHEA:29519]
Member: GDP-Man:Man3GlcNAc2-PP-dolichol alpha-1,2-mannosyltransferase (EC 2.4.1.131). Genes: GQ55_3G452400 (A0A2T7EIH7)
  an alpha-D-Man-(1->3)-[alpha-D-Man-(1->6)]-beta-D-Man-(1->4)-beta-D-GlcNAc-(1->4)-alpha-D-GlcNAc-diphospho-di-trans,poly-cis-dolichol + 2 GDP-alpha-D-mannose = an alpha-D-Man-(1->2)-alpha-D-Man-(1->2)-alpha-D-Man-(1->3)-[alpha-D-Man-(1->6)]-beta-D-Man-(1->4)-beta-D-GlcNAc-(1->4)-alpha-D-GlcNAc-diphospho-di-trans,poly-cis-dolichol + 2 GDP + 2 H(+) [RHEA:29523]
Member: ditrans,polycis-polyprenyl diphosphate synthase [(2E,6E)-farnesyl diphosphate specific] (EC 2.5.1.87). Genes: GQ55_9G577700 (A0A2T7CGB1)
  n isopentenyl diphosphate + (2E,6E)-farnesyl diphosphate = a di-trans,poly-cis-polyprenyl diphosphate + n diphosphate [RHEA:53008]
Member: polyprenal reductase (EC 1.3.1.94). Genes: GQ55_7G254200 (A0A2T7CYY1)
  a di-trans,poly-cis-dolichal + NADP(+) = a di-trans,poly-cis-polyprenal + NADPH + H(+) [RHEA:80727]
Other members. Genes: GQ55_9G044500 (A0A2T7BZJ8), GQ55_9G044300 (A0A2T7BZK5), GQ55_9G066200 (A0A2T7C0D0), GQ55_9G126500 (A0A2T7C2E0), GQ55_9G174100 (A0A2T7C477), GQ55_9G215700 (A0A2T7C5R1), GQ55_9G231000 (A0A2T7C6B0), GQ55_9G489500 (A0A2T7CD32), GQ55_9G629700 (A0A2T7CI67), GQ55_8G040700 (A0A2T7CKJ0), GQ55_7G254200 (A0A2T7CYY0), GQ55_6G015300 (A0A2T7D2T6), GQ55_6G025000 (A0A2T7D370), GQ55_6G173100 (A0A2T7D6T6), GQ55_6G224600 (A0A2T7D8C6), GQ55_6G290100 (A0A2T7DAT3), GQ55_5G046400 (A0A2T7DCQ7), GQ55_5G071500 (A0A2T7DDP9), GQ55_5G383800 (A0A2T7DMV0), GQ55_5G466400 (A0A2T7DQQ2), GQ55_5G522300 (A0A2T7DSP7), GQ55_4G045200 (A0A2T7DV76), GQ55_4G278100 (A0A2T7E0U7), GQ55_4G310000 (A0A2T7E1W5), GQ55_4G320500 (A0A2T7E2B9), GQ55_4G332800 (A0A2T7E2T3), GQ55_3G042900 (A0A2T7E5N2), GQ55_3G138500 (A0A2T7E970), GQ55_3G179100 (A0A2T7EAM6), GQ55_3G182200 (A0A2T7EAS0), GQ55_3G261400 (A0A2T7EDI2), GQ55_3G471900 (A0A2T7EJB3), GQ55_2G060200 (A0A2T7ELW7), GQ55_2G060500 (A0A2T7EM14), GQ55_2G089100 (A0A2T7EMY9), GQ55_2G263900 (A0A2T7ESI8), GQ55_2G264200 (A0A2T7ESJ1), GQ55_2G264000 (A0A2T7ESL0), GQ55_2G276600 (A0A2T7ESZ5), GQ55_2G454900 (A0A2T7EZE8), GQ55_1G046100 (A0A2T7F291), GQ55_1G270000 (A0A2T7F7Y1), GQ55_1G274900 (A0A2T7F850), GQ55_1G345200 (A0A2T7FAL6), GQ55_1G415000 (A0A2T7FCZ2), GQ55_1G415100 (A0A2T7FD12)

Pathway: protein glycosylation (protein modification) in Panicum hallii var. hallii.
